Photosynthesis > photophosphorylation > cyclic electron flow > PGR5-PGRL1 complex > component PGRL1
Utricularia gibba, MapMan bin assignment (PLAZA 5.0)

Identifier: 1.1.6.1.2
Parent bin: Photosynthesis > photophosphorylation > cyclic electron flow > PGR5-PGRL1 complex

Genes assigned to this bin (2):
- unitig_52.g17229
- unitig_699.g19760
